Alanine, aspartate and glutamate metabolism - Streptomyces formicae
KEGG pathway sfk00250
Organism: Streptomyces formicae (Prokaryotes > Bacteria > Actinomycetota > Streptomyces)
Projected from a reference pathway through KEGG orthologs, so not all of it need apply to this organism.
Class: Metabolism > Amino acid metabolism

## GABA (gamma-Aminobutyrate) shunt (module M00027, complete in this genome)
(1) L-Glutamate => 4-Aminobutanoate. L-Glutamate <=> 4-Aminobutanoate + CO2 (R00261, EC 4.1.1.15). Catalysed by glutamate decarboxylase: KY5_7757.
(2) 4-Aminobutanoate <=> Succinate semialdehyde. 4-Aminobutanoate + 2-Oxoglutarate <=> Succinate semialdehyde + L-Glutamate (R01648, EC 2.6.1.19). Catalysed by 4-aminobutyrate aminotransferase: KY5_6702; 4-aminobutyrate aminotransferase / (S)-3-amino-2-methylpropionate transaminase / 5-aminovalerate transaminase: KY5_5831c. Alternatively: 4-Aminobutanoate + Pyruvate <=> Succinate semialdehyde + L-Alanine (R10178, EC 2.6.1.96). Catalysed by 4-aminobutyrate---pyruvate transaminase: KY5_0302.
(3) Succinate semialdehyde => Succinate. Succinate semialdehyde + NAD+ + H2O <=> Succinate + NADH + H+ (R00713, EC 1.2.1.16). Catalysed by succinate-semialdehyde dehydrogenase / glutarate-semialdehyde dehydrogenase: KY5_4868, KY5_6645c, KY5_7320c. Alternatively: Succinate semialdehyde + NADP+ + H2O <=> Succinate + NADPH + H+ (R00714, EC 1.2.1.16, 1.2.1.79). Catalysed by succinate-semialdehyde dehydrogenase / glutarate-semialdehyde dehydrogenase: KY5_4868, KY5_6645c, KY5_7320c.

## Further reactions
- L-Glutamate <=> Ammonia + 2-Oxoglutarate. L-Glutamate + NAD+ + H2O <=> 2-Oxoglutarate + Ammonia + NADH + H+ (R00243, EC 1.4.1.2). Catalysed by glutamate dehydrogenase: KY5_3163c.
- L-Glutamate <=> Ammonia + 2-Oxoglutarate. L-Glutamate + NADP+ + H2O <=> 2-Oxoglutarate + Ammonia + NADPH + H+ (R00248, EC 1.4.1.13). Catalysed by glutamate synthase (NADPH) large chain: KY5_2001c; glutamate synthase (NADPH) small chain: KY5_2000c.
- L-Glutamine + 2-Oxoglutarate => L-Glutamate. 2 L-Glutamate + NADP+ <=> L-Glutamine + 2-Oxoglutarate + NADPH + H+ (R00114, EC 1.4.1.13). Catalysed by glutamate synthase (NADPH) large chain: KY5_2001c; glutamate synthase (NADPH) small chain: KY5_2000c.
- L-Glutamate => L-Glutamine. ATP + L-Glutamate + Ammonia <=> ADP + Orthophosphate + L-Glutamine (R00253, EC 6.3.1.2). Catalysed by glutamine synthetase: KY5_1408c, KY5_2186, KY5_2206, KY5_2234c, KY5_2596.
- L-Glutamine => Ammonia + L-Glutamate. L-Glutamine + H2O <=> L-Glutamate + Ammonia (R00256, EC 3.5.1.2, 6.3.5.5). Catalysed by glutaminase: KY5_0718c; carbamoyl-phosphate synthase large subunit: KY5_1266c; carbamoyl-phosphate synthase small subunit: KY5_1267c; phosphoribosylformylglycinamidine synthase subunit PurQ / glutaminase: KY5_3895c.
- L-Glutamine => Carbamoyl phosphate. 2 ATP + L-Glutamine + HCO3- + H2O <=> 2 ADP + Orthophosphate + L-Glutamate + Carbamoyl phosphate (R00575, EC 6.3.5.5). Catalysed by carbamoyl-phosphate synthase large subunit: KY5_1266c; carbamoyl-phosphate synthase small subunit: KY5_1267c.
- L-Glutamine => D-Glucosamine 6-phosphate. L-Glutamine + D-Fructose 6-phosphate <=> L-Glutamate + D-Glucosamine 6-phosphate (R00768, EC 2.6.1.16). Catalysed by glutamine---fructose-6-phosphate transaminase (isomerizing): KY5_2928, KY5_5364.
- L-Glutamine => 5-Phosphoribosylamine. 5-Phosphoribosylamine + Diphosphate + L-Glutamate <=> L-Glutamine + 5-Phospho-alpha-D-ribose 1-diphosphate + H2O (R01072, EC 2.4.2.14). Catalysed by amidophosphoribosyltransferase: KY5_3887c.
- (S)-1-Pyrroline-5-carboxylate <=> L-Glutamate. (S)-1-Pyrroline-5-carboxylate + NAD+ + 2 H2O <=> L-Glutamate + NADH + H+ (R00707, EC 1.2.1.88). Catalysed by 1-pyrroline-5-carboxylate dehydrogenase: KY5_5680.
- (S)-1-Pyrroline-5-carboxylate <=> L-Glutamate. (S)-1-Pyrroline-5-carboxylate + NADP+ + 2 H2O <=> L-Glutamate + NADPH + H+ (R00708, EC 1.2.1.88). Catalysed by 1-pyrroline-5-carboxylate dehydrogenase: KY5_5680.
- L-Alanine <=> Pyruvate. L-Alanine + 2-Oxoglutarate <=> Pyruvate + L-Glutamate (R00258, EC 2.6.1.2). Catalysed by alanine-synthesizing transaminase: KY5_5119c, KY5_6595c, KY5_7997.
- Pyruvate => L-Alanine. L-Alanine + NAD+ + H2O <=> Pyruvate + Ammonia + NADH + H+ (R00396, EC 1.4.1.1). Catalysed by alanine dehydrogenase: KY5_1673c.
- L-Alanine => Pyruvate. L-Alanine + Glyoxylate <=> Pyruvate + Glycine (R00369, EC 2.6.1.44). Catalysed by alanine-glyoxylate transaminase / serine-glyoxylate transaminase / serine-pyruvate transaminase: KY5_0746c.
- L-Aspartate <=> Oxaloacetate. L-Aspartate + 2-Oxoglutarate <=> Oxaloacetate + L-Glutamate (R00355, EC 2.6.1.1). Catalysed by aspartate aminotransferase: KY5_4777c.
- L-Aspartate => Oxaloacetate. L-Aspartate + H2O + Oxygen <=> Oxaloacetate + Ammonia + Hydrogen peroxide (R00357, EC 1.4.3.16). Catalysed by L-aspartate oxidase: KY5_4478.
- L-Aspartate => L-Alanine. L-Aspartate <=> L-Alanine + CO2 (R00397, EC 4.1.1.12). Catalysed by aspartate 4-decarboxylase: KY5_2946.
- L-Asparagine => L-Aspartate. L-Asparagine + H2O <=> L-Aspartate + Ammonia (R00485, EC 3.5.1.1). Catalysed by L-asparaginase: KY5_1004c, KY5_2200c.
- L-Aspartate <=> L-Asparagine. ATP + L-Aspartate + L-Glutamine + H2O <=> AMP + Diphosphate + L-Asparagine + L-Glutamate (R00578, EC 6.3.5.4). Catalysed by asparagine synthase (glutamine-hydrolysing): KY5_0162c, KY5_0331c, KY5_0589c, KY5_7284c.
- L-Aspartate => N6-(1,2-Dicarboxyethyl)-AMP. GTP + IMP + L-Aspartate <=> GDP + Orthophosphate + N6-(1,2-Dicarboxyethyl)-AMP (R01135, EC 6.3.4.4). Catalysed by adenylosuccinate synthase: KY5_4268.
- N6-(1,2-Dicarboxyethyl)-AMP => Fumarate. N6-(1,2-Dicarboxyethyl)-AMP <=> Fumarate + AMP (R01083, EC 4.3.2.2). Catalysed by adenylosuccinate lyase: KY5_0401.
- L-Aspartate => N-Carbamoyl-L-aspartate. Carbamoyl phosphate + L-Aspartate <=> Orthophosphate + N-Carbamoyl-L-aspartate (R01397, EC 2.1.3.2). Catalysed by aspartate carbamoyltransferase catalytic subunit: KY5_1270c.
- L-Aspartate => N-(L-Arginino)succinate. ATP + L-Citrulline + L-Aspartate <=> AMP + Diphosphate + N-(L-Arginino)succinate (R01954, EC 6.3.4.5). Catalysed by argininosuccinate synthase: KY5_1358c, KY5_7897c.
- N-(L-Arginino)succinate => Fumarate. N-(L-Arginino)succinate <=> Fumarate + L-Arginine (R01086, EC 4.3.2.1). Catalysed by argininosuccinate lyase: KY5_1357c.

## Compounds on the reference map, across all species
Ammonia; Pyruvate; L-Glutamate; 2-Oxoglutarate; Oxaloacetate; L-Alanine; Succinate; L-Aspartate; L-Glutamine; Fumarate; L-Asparagine; Citrate; Carbamoyl phosphate; Succinate semialdehyde; 4-Aminobutanoate; D-Glucosamine 6-phosphate; D-Aspartate; N-Carbamoyl-L-aspartate; 2-Oxoglutaramate; N-Acetyl-L-aspartate; 2-Oxosuccinamate; 5-Phosphoribosylamine; N-(L-Arginino)succinate; N6-(1,2-Dicarboxyethyl)-AMP; (S)-1-Pyrroline-5-carboxylate; N-Acetylaspartylglutamate; beta-Citryl-L-glutamate; N-Acetylaspartylglutamylglutamate

## Modules complete in this genome
- GABA (gamma-Aminobutyrate) shunt (M00027)

## Related pathways
- Glycolysis / Gluconeogenesis; Citrate cycle (TCA cycle); Arginine biosynthesis; Purine metabolism; Pyrimidine metabolism; Glycine, serine and threonine metabolism; Monobactam biosynthesis; Lysine biosynthesis; Arginine and proline metabolism; Histidine metabolism; beta-Alanine metabolism; Cyanoamino acid metabolism; D-Amino acid metabolism; Glutathione metabolism; Amino sugar and nucleotide sugar metabolism; Pyruvate metabolism; Glyoxylate and dicarboxylate metabolism; Butanoate metabolism; C5-Branched dibasic acid metabolism; Nicotinate and nicotinamide metabolism; Pantothenate and CoA biosynthesis; Porphyrin metabolism; Nitrogen metabolism
